D-glycero-D-manno-heptose 7-phosphate biosynthesis in Arachidicoccus rhizosphaerae

Class: Carbohydrate biosynthesis. Proteins placed by automatic annotation (unreviewed entries).

Sub-pathway: D-glycero-alpha-D-manno-heptose 7-phosphate and D-glycero-beta-D-manno-heptose 7-phosphate from sedoheptulose 7-phosphate
Step 1 of 1: D-sedoheptulose-7-phosphate isomerase (EC 5.3.1.28). Genes: gmhA (SAMN05192529_12645, A0A1H4C1G1)
  2 D-sedoheptulose 7-phosphate = D-glycero-alpha-D-manno-heptose 7-phosphate + D-glycero-beta-D-manno-heptose 7-phosphate [RHEA:27489]
